XMP biosynthesis via de novo pathway in Trichococcus patagoniensis

Class: Purine metabolism. Proteins placed by automatic annotation (unreviewed entries).

Sub-pathway: XMP from IMP
Step 1 of 1: IMP dehydrogenase (EC 1.1.1.205). Genes: guaB (C8U37_1137, A0A2T5IIF9)
  IMP + NAD(+) + H2O = XMP + NADH + H(+) [RHEA:11708]
